FMN biosynthesis in Actinomadura luteofluorescens

Class: Cofactor biosynthesis. Proteins placed by automatic annotation (unreviewed entries).

Sub-pathway: FMN from riboflavin (ATP route)
Step 1 of 1: riboflavin kinase (EC 2.7.1.26); FAD synthase (EC 2.7.7.2). Genes: BJY14_001867 (A0A7Y9EDT8)
  riboflavin + ATP = FMN + ADP + H(+) [RHEA:14357]
  FMN + ATP + H(+) = FAD + diphosphate [RHEA:17237]
